Purine salvage in Cellulosilyticum lentocellum DSM 5427

Genome GCF_000178835.2 (Clostridia); 3 of 5 orthologous groups present.

- DeoD, Purine-nucleoside phosphorylase (COG0813; EC 2.4.2.1): CLOLE_RS07355 (WP_013656455.1, 233 aa)
- Apt, Adenine/guanine phosphoribosyltransferases (COG0503; EC 2.4.2.7): CLOLE_RS05655 (WP_013656125.1, 269 aa), CLOLE_RS12790 (WP_013657544.1, 170 aa), CLOLE_RS16070 (WP_013658188.1, 191 aa)
- HptA, Hypoxanthine-guanine phosphoribosyltransferase (COG0634; EC 2.4.2.8): CLOLE_RS09625 (WP_013656920.1, 179 aa), CLOLE_RS16980 (WP_013658350.1, 172 aa)
Not found in this genome: XapA (COG0005), Hpt1 (COG2236)
